Organism: Robiginitalea myxolifaciens. Proteins placed by automatic annotation (unreviewed entries).

Sub-pathway: (R)-pantoate from 3-methyl-2-oxobutanoate
Step 1 of 2: 3-methyl-2-oxobutanoate hydroxymethyltransferase (EC 2.1.2.11). Genes: panB (SAMN04490243_1712, A0A1I6GTP1)
  (6R)-5,10-methylene-5,6,7,8-tetrahydrofolate + 3-methyl-2-oxobutanoate + H2O = 2-dehydropantoate + (6S)-5,6,7,8-tetrahydrofolate [RHEA:11824]

Sub-pathway: beta-alanine from L-aspartate
Step 1 of 1: aspartate 1-decarboxylase (EC 4.1.1.11). Genes: panD (SAMN04490243_1336, A0A1I6G722)
  L-aspartate + H(+) = beta-alanine + CO2 [RHEA:19497]

Sub-pathway: (R)-pantothenate from (R)-pantoate and beta-alanine
Step 1 of 1: pantoate--beta-alanine ligase (AMP-forming) (EC 6.3.2.1). Genes: panC (SAMN04490243_1337, A0A1I6G725)
  (R)-pantoate + beta-alanine + ATP = (R)-pantothenate + AMP + diphosphate + H(+) [RHEA:10912]

Pathway: (R)-pantothenate biosynthesis (cofactor biosynthesis) in Robiginitalea myxolifaciens.
